A KEGG organism pathway
Organism: Leucobacter denitrificans (Prokaryotes > Bacteria > Actinomycetota > Leucobacter)
Derived from the reference map by orthology, which does not show that the pathway is active here.

Interactions and regulation (reference wiring, genes placed by orthology)
- beta-Lactam antibiotics inhibits H9L06_03040 [ftsI].
- beta-Lactam antibiotics indirectly activates H9L06_04490 [oppA] group (H9L06_04490 [oppA], H9L06_04485 [oppB], H9L06_04480 [oppC], H9L06_04475 [oppF]).
- H9L06_04490 [oppA] group indirectly activates H9L06_05025 [nagZ].

Genes
- H9L06_05025: glycoside hydrolase family 3 protein [K01207; EC 3.2.1.52]
- H9L06_04490: ABC transporter substrate-binding protein [K15580]
- H9L06_04485: ABC transporter permease [K15581]
- H9L06_04480: ABC transporter permease [K15582]
- H9L06_04475: ABC transporter ATP-binding protein [K10823]
- H9L06_03040: penicillin-binding protein 2 [K03587; EC 3.4.16.4]

Name of this pathway: beta-Lactam resistance - Leucobacter denitrificans
KEGG pathway ldn01501
Class: Human Diseases > Drug resistance: antimicrobial
